Organism: Hymenobacter gummosus. Proteins placed by automatic annotation (unreviewed entries).

Member: anhydro-N-acetylmuramic acid kinase (EC 2.7.1.170). Genes: anmK (EJV47_00085, A0A431U8N4)
  1,6-anhydro-N-acetyl-beta-muramate + ATP + H2O = N-acetyl-D-muramate 6-phosphate + ADP + H(+) [RHEA:24952]

Pathway: peptidoglycan recycling (cell wall biogenesis) in Hymenobacter gummosus.
